Pathway: Bacterial chemotaxis - Coraliomargarita algicola
KEGG pathway calg02030
Organism: Coraliomargarita algicola (Prokaryotes > Bacteria > Verrucomicrobiota > Coraliomargarita)
Genes are placed on KEGG's reference pathway by orthology. The organism may not use every step.
Only part of this genome's gene assignments is listed here.
Class: Cellular Processes > Cell motility

## Interactions and regulation (reference wiring, genes placed by orthology)
D-Ribose activates SH580_07820 [rbsB].

## Genes
SH580_07820: substrate-binding domain-containing protein [K10439]
